Transport, Inner Membrane in Modestobacter caceresii KNN 45 2b
Subsystem of EMBL GEMs Modestobacter caceresii KNN 45 2b, a genome-scale metabolic model of Modestobacter caceresii KNN 45 2b. It holds 83 reactions and 52 genes.
The model file names no subsystems; reactions are grouped by the subsystem or pathway that their identifiers have in BiGG, VMH, KEGG or MetaCyc, so a group may be only a fragment of its pathway.

1. 1,2 diacylglycerol transport via flipping (periplasm to cytoplasm, n-C14:0) (12DGR140tipp)
   1,2-Diacyl-sn-glycerol (ditetradecanoyl, n-C14:0) [periplasm] -> 1,2-Diacyl-sn-glycerol (ditetradecanoyl, n-C14:0) [cytosol]

2. 2-Acyl-sn-glycero-3-phosphoethanolamine (n-C12:0) transporter via facilitated diffusion (periplasm) (2AGPE120tipp)
   2-Acyl-sn-glycero-3-phosphoethanolamine (n-C12:0) [periplasm] -> 2-Acyl-sn-glycero-3-phosphoethanolamine (n-C12:0) [cytosol]

3. 2-Acyl-sn-glycero-3-phosphoethanolamine (n-C14:0) transporter via facilitated diffusion (periplasm) (2AGPE140tipp)
   2-Acyl-sn-glycero-3-phosphoethanolamine (n-C14:0) [periplasm] -> 2-Acyl-sn-glycero-3-phosphoethanolamine (n-C14:0) [cytosol]

4. 2-Acyl-sn-glycero-3-phosphoethanolamine (n-C14:1) transporter via facilitated diffusion (periplasm) (2AGPE141tipp)
   2-Acyl-sn-glycero-3-phosphoethanolamine (n-C14:1) [periplasm] -> 2-Acyl-sn-glycero-3-phosphoethanolamine (n-C14:1) [cytosol]

5. 2-Acyl-sn-glycero-3-phosphoethanolamine (n-C16:0) transporter via facilitated diffusion (periplasm) (2AGPE160tipp)
   2-Acyl-sn-glycero-3-phosphoethanolamine (n-C16:0) [periplasm] -> 2-Acyl-sn-glycero-3-phosphoethanolamine (n-C16:0) [cytosol]

6. 2-Acyl-sn-glycero-3-phosphoethanolamine (n-C16:1) transporter via facilitated diffusion (periplasm) (2AGPE161tipp)
   2-Acyl-sn-glycero-3-phosphoethanolamine (n-C16:1) [periplasm] -> 2-Acyl-sn-glycero-3-phosphoethanolamine (n-C16:1) [cytosol]

7. 2-Acyl-sn-glycero-3-phosphoethanolamine (n-C18:0) transporter via facilitated diffusion (periplasm) (2AGPE180tipp)
   2-Acyl-sn-glycero-3-phosphoethanolamine (n-C18:0) [periplasm] -> 2-Acyl-sn-glycero-3-phosphoethanolamine (n-C18:0) [cytosol]

8. 2-Acyl-sn-glycero-3-phosphoethanolamine (n-C18:1) transporter via facilitated diffusion (periplasm) (2AGPE181tipp)
   2-Acyl-sn-glycero-3-phosphoethanolamine (n-C18:1) [periplasm] -> 2-Acyl-sn-glycero-3-phosphoethanolamine (n-C18:1) [cytosol]

9. 2-Acyl-sn-glycero-3-phosphoglycerol (n-C12:0) transporter via facilitated diffusion (periplasm) (2AGPG120tipp)
   2-Acyl-sn-glycero-3-phosphoglycerol (n-C12:0) [periplasm] -> 2-Acyl-sn-glycero-3-phosphoglycerol (n-C12:0) [cytosol]

10. 2-Acyl-sn-glycero-3-phosphoglycerol (n-C14:0) transporter via facilitated diffusion (periplasm) (2AGPG140tipp)
   2-Acyl-sn-glycero-3-phosphoglycerol (n-C14:0) [periplasm] -> 2-Acyl-sn-glycero-3-phosphoglycerol (n-C14:0) [cytosol]

11. 2-Acyl-sn-glycero-3-phosphoglycerol (n-C14:1) transporter via facilitated diffusion (periplasm) (2AGPG141tipp)
   2-Acyl-sn-glycero-3-phosphoglycerol (n-C14:1) [periplasm] -> 2-Acyl-sn-glycero-3-phosphoglycerol (n-C14:1) [cytosol]

12. 2-Acyl-sn-glycero-3-phosphoglycerol (n-C18:0) transporter via facilitated diffusion (periplasm) (2AGPG180tipp)
   2-Acyl-sn-glycero-3-phosphoglycerol (n-C18:0) [periplasm] -> 2-Acyl-sn-glycero-3-phosphoglycerol (n-C18:0) [cytosol]

13. 2-Acyl-sn-glycero-3-phosphoglycerol (n-C18:1) transporter via facilitated diffusion (periplasm) (2AGPG181tipp)
   2-Acyl-sn-glycero-3-phosphoglycerol (n-C18:1) [periplasm] -> 2-Acyl-sn-glycero-3-phosphoglycerol (n-C18:1) [cytosol]

14. 4-hydroxybenzoaldehyde transport in via proton symport  (periplasm) (4HBALDt2pp)
   H+ [periplasm] + 4-Hydroxybenzaldehyde [periplasm] -> H+ [cytosol] + 4-Hydroxybenzaldehyde [cytosol]

15. 4 hydroxyphenylacetate transport in via proton symport periplasm (4HOXPACt2pp)
   H+ [periplasm] + 4-Hydroxyphenylacetate [periplasm] -> H+ [cytosol] + 4-Hydroxyphenylacetate [cytosol]
   Genes: WP_036336002.1

16. Acetoacetate transport via proton symport  (periplasm) (ACACt2pp)
   Acetoacetate [periplasm] + H+ [periplasm] <-> Acetoacetate [cytosol] + H+ [cytosol]
   Genes: WP_036334501.1

17. D-alanyl-D-alanine (DalaDala) transport via ABC system (periplasm) (ALAALAabcpp)
   ATP [cytosol] + H2O [cytosol] + D-Alanyl-D-alanine [periplasm] -> ADP [cytosol] + D-Alanyl-D-alanine [cytosol] + H+ [cytosol] + Phosphate [cytosol]
   Genes: (WP_036332450.1 and WP_036335105.1 and WP_036335106.1 and WP_081975070.1 and WP_081975378.1) or (WP_036335105.1 and WP_036335106.1 and WP_036335108.1 and WP_052090408.1 and WP_081975461.1) or (WP_036335105.1 and WP_036335108.1 and WP_036337105.1 and WP_052090408.1 and WP_081975461.1)

18. Arsenite transporter via sodium antiport (periplasm) (ASO3t4pp)
   Arsenite [cytosol] + Sodium [periplasm] -> Sodium [cytosol] + Arsenite [periplasm]
   Genes: WP_036334988.1

19. L-aspartate transport in via proton symport (periplasm) (ASPt2pp)
   L-Aspartate [periplasm] + H+ [periplasm] -> L-Aspartate [cytosol] + H+ [cytosol]
   Genes: WP_036340131.1

20. Butyrate transport via proton symport, reversible (periplasm) (BUTt2rpp)
   Butyrate (n-C4:0) [periplasm] + H+ [periplasm] <-> Butyrate (n-C4:0) [cytosol] + H+ [cytosol]
   Genes: WP_036334501.1

21. Benzyl alcohol transport in via proton symport (periplasm) (BZALCt2pp)
   H+ [periplasm] + Benzyl alcohol [periplasm] -> H+ [cytosol] + Benzyl alcohol [cytosol]

22. Cellobiose transport via PEPPyr PTS (CELBpts)
   Phosphoenolpyruvate [cytosol] + Cellobiose [extracellular space] -> Pyruvate [cytosol] + 6pgg c [cytosol]

23. L-Cysteinylglycine (Cys-Gly) transport via ABC system (periplasm) (CGLYabcpp)
   ATP [cytosol] + H2O [cytosol] + Cys-Gly [periplasm] -> ADP [cytosol] + Cys-Gly [cytosol] + H+ [cytosol] + Phosphate [cytosol]
   Genes: (WP_036335105.1 and WP_036335106.1 and WP_036335108.1 and WP_052090408.1 and WP_081975461.1) or (WP_036335105.1 and WP_036335108.1 and WP_036337105.1 and WP_052090408.1 and WP_081975461.1)

24. Choline transport via proton symport (periplasm) (CHLt2pp)
   Choline [periplasm] + H+ [periplasm] -> Choline [cytosol] + H+ [cytosol]
   Genes: WP_052091447.1

25. Cytosine transport in via proton symport (periplasm) (CSNt2pp)
   Cytosine [periplasm] + H+ [periplasm] -> Cytosine [cytosol] + H+ [cytosol]
   Genes: WP_036333568.1

26. Cytidine transport in via proton symport (periplasm) (CYTDt2pp)
   Cytidine [periplasm] + H+ [periplasm] <-> Cytidine [cytosol] + H+ [cytosol]

27. D-alanine transport in via proton symport (periplasm) (DALAt2pp)
   D-Alanine [periplasm] + H+ [periplasm] -> D-Alanine [cytosol] + H+ [cytosol]

28. D-arabinose transport via proton antiport (periplasm) (DARBt3ipp)
   H+ [periplasm] + D Arabinose [cytosol] -> H+ [cytosol] + D Arabinose [periplasm]
   Genes: WP_036335383.1 or WP_036336447.1

29. Iron (II) transport via ABC system (GTP) (periplasm) (FE2Gabcpp)
   GTP [cytosol] + H2O [cytosol] + Fe2+ [periplasm] -> Fe2+ [cytosol] + GDP [cytosol] + H+ [cytosol] + Phosphate [cytosol]
   Genes: WP_036337381.1

30. Iron (III) transport via ABC system (GTP) (periplasm) (FE3Gabcpp)
   GTP [cytosol] + H2O [cytosol] + Fe3+ [periplasm] -> Fe3+ [cytosol] + GDP [cytosol] + H+ [cytosol] + Phosphate [cytosol]
   Genes: WP_036337381.1

31. Sn-glycerol-3-phosphoglycerol transport via ABC system (periplasm) (G3PGabcpp)
   ATP [cytosol] + H2O [cytosol] + Glycerophosphoglycerol [periplasm] -> ADP [cytosol] + Glycerophosphoglycerol [cytosol] + H+ [cytosol] + Phosphate [cytosol]

32. D-gluconate transport via proton symport, reversible (periplasm) (GLCNt2rpp)
   D-Gluconate [periplasm] + H+ [periplasm] <-> D-Gluconate [cytosol] + H+ [cytosol]
   Genes: WP_036337382.1

33. L-glutamate transport via proton symport, reversible (periplasm) (GLUt2rpp)
   L-Glutamate [periplasm] + H+ [periplasm] <-> L-Glutamate [cytosol] + H+ [cytosol]
   Genes: WP_036340131.1

34. Glycerol-3-phosphate : phosphate antiporter (periplasm) (GLYC3Pt6pp)
   Phosphate [cytosol] + Glycerol 3-phosphate [periplasm] -> Glycerol 3-phosphate [cytosol] + Phosphate [periplasm]

35. Glycolate transport via proton symport, reversible (periplasm) (GLYCLTt2rpp)
   Glycolate [periplasm] + H+ [periplasm] <-> Glycolate [cytosol] + H+ [cytosol]
   Genes: WP_081975315.1

36. Glycerol transport via channel (periplasm) (GLYCtpp)
   Glycerol [cytosol] <-> Glycerol [periplasm]
   Genes: none (spontaneous)

37. Guanosine transport in via proton symport (periplasm) (GSNt2pp)
   Guanosine [periplasm] + H+ [periplasm] -> Guanosine [cytosol] + H+ [cytosol]

38. H2O transport via diffusion (periplasm) (H2Otpp)
   H2O [periplasm] <-> H2O [cytosol]
   Genes: none (spontaneous)

39. Hexanoate transport via proton symport, reversible (periplasm) (HEXt2rpp)
   H+ [periplasm] + Hexanoate (n-C6:0) [periplasm] <-> H+ [cytosol] + Hexanoate (n-C6:0) [cytosol]
   Genes: WP_036334501.1

40. L-histidine transport via ABC system (periplasm) (HISabcpp), EC 3.6.3.21
   ATP [cytosol] + H2O [cytosol] + L-Histidine [periplasm] -> ADP [cytosol] + H+ [cytosol] + L-Histidine [cytosol] + Phosphate [cytosol]
   Genes: WP_036334397.1 and WP_036340818.1 and WP_036340897.1 and WP_036340900.1 and WP_052090918.1

41. L-histidine reversible transport via proton symport (periplasm) (HISt2rpp)
   H+ [periplasm] + L-Histidine [periplasm] <-> H+ [cytosol] + L-Histidine [cytosol]

42. L-isoleucine transport via ABC system (periplasm) (ILEabcpp)
   ATP [cytosol] + H2O [cytosol] + L-Isoleucine [periplasm] -> ADP [cytosol] + H+ [cytosol] + L-Isoleucine [cytosol] + Phosphate [cytosol]
   Genes: WP_036336313.1 and WP_064972372.1 and WP_081975234.1 and WP_081975235.1 and WP_081975395.1

43. Na+/myo-inositol symporter (periplasm) (INOSTt4pp)
   Myo-Inositol [periplasm] + Sodium [periplasm] -> Myo-Inositol [cytosol] + Sodium [cytosol]
   Genes: WP_036340465.1

44. Lactose transport via proton aniport (periplasm) (LCTSt3ipp)
   Lactose [cytosol] + H+ [periplasm] -> H+ [cytosol] + Lactose [periplasm]
   Genes: WP_036336447.1

45. L-leucine transport via ABC system (periplasm) (LEUabcpp)
   ATP [cytosol] + H2O [cytosol] + L-Leucine [periplasm] -> ADP [cytosol] + H+ [cytosol] + L-Leucine [cytosol] + Phosphate [cytosol]
   Genes: (WP_036335637.1 and WP_036336314.1 and WP_036336825.1 and WP_036340821.1) or (WP_036334397.1 and WP_036340818.1 and WP_036340897.1 and WP_036340900.1 and WP_052090918.1) or (WP_036336313.1 and WP_064972372.1 and WP_081975234.1 and WP_081975235.1 and WP_081975395.1)

46. L-lysine transport out via proton antiport (cytoplasm to periplasm) (LYSt3pp)
   L-Lysine [cytosol] + H+ [periplasm] -> H+ [cytosol] + L-Lysine [periplasm]
   Genes: WP_036338543.1 or WP_036340644.1

47. Manganese (Mn+2) transport in via proton symport (periplasm) (MNt2pp)
   H+ [periplasm] + Mn2+ [periplasm] -> H+ [cytosol] + Mn2+ [cytosol]
   Genes: WP_036335991.1

48. Methanesulfonate transport via ABC system (periplasm) (MSO3abcpp)
   ATP [cytosol] + H2O [cytosol] + Methanesulfonate [periplasm] -> ADP [cytosol] + H+ [cytosol] + Methanesulfonate [cytosol] + Phosphate [cytosol]
   Genes: WP_036333718.1 and WP_036340010.1 and WP_081975450.1

49. Phosphatidate transport via ABC system (n-C14:0, periplasm) (PA140abcpp)
   ATP [cytosol] + H2O [cytosol] + 1,2-ditetradecanoyl-sn-glycerol 3-phosphate [cytosol] -> ADP [cytosol] + H+ [cytosol] + Phosphate [cytosol] + 1,2-ditetradecanoyl-sn-glycerol 3-phosphate [periplasm]
   Genes: WP_052091491.1

50. Phenylacetic acid transport via sodium symport MSF (PACt3)
   Sodium [periplasm] + Phenylacetic acid [periplasm] <-> Sodium [cytosol] + Phenylacetic acid [cytosol]

51. Phosphatidylethanolamine transport via ABC system (n-C12:0, periplasm) (PE120abcpp)
   ATP [cytosol] + H2O [cytosol] + Phosphatidylethanolamine (didodecanoyl, n-C12:0) [cytosol] -> ADP [cytosol] + H+ [cytosol] + Phosphate [cytosol] + Phosphatidylethanolamine (didodecanoyl, n-C12:0) [periplasm]
   Genes: WP_052091491.1 or WP_081975631.1

52. Phosphatidylethanolamine transport via ABC system (n-C14:0, periplasm) (PE140abcpp)
   ATP [cytosol] + H2O [cytosol] + Phosphatidylethanolamine (ditetradecanoyl, n-C14:0) [cytosol] -> ADP [cytosol] + H+ [cytosol] + Phosphate [cytosol] + Phosphatidylethanolamine (ditetradecanoyl, n-C14:0) [periplasm]
   Genes: WP_052091491.1

53. Phosphatidylethanolamine transport via ABC system (n-C14:1, periplasm) (PE141abcpp)
   ATP [cytosol] + H2O [cytosol] + Phosphatidylethanolamine (ditetradec-7-enoyl, n-C14:1) [cytosol] -> ADP [cytosol] + H+ [cytosol] + Phosphate [cytosol] + Phosphatidylethanolamine (ditetradec-7-enoyl, n-C14:1) [periplasm]
   Genes: WP_052091491.1

54. Phosphatidylethanolamine transport via ABC system (n-C16:0, periplasm) (PE160abcpp)
   ATP [cytosol] + H2O [cytosol] + Phosphatidylethanolamine (dihexadecanoyl, n-C16:0) [cytosol] -> ADP [cytosol] + H+ [cytosol] + Phosphate [cytosol] + Phosphatidylethanolamine (dihexadecanoyl, n-C16:0) [periplasm]
   Genes: WP_052091491.1 or WP_081975631.1

55. Phosphatidylethanolamine transport via ABC system (n-C16:1, periplasm) (PE161abcpp)
   ATP [cytosol] + H2O [cytosol] + Phosphatidylethanolamine (dihexadec-9enoyl, n-C16:1) [cytosol] -> ADP [cytosol] + H+ [cytosol] + Phosphate [cytosol] + Phosphatidylethanolamine (dihexadec-9enoyl, n-C16:1) [periplasm]
   Genes: WP_052091491.1 or WP_081975631.1

56. Phosphatidylethanolamine transport via ABC system (n-C18:0, periplasm) (PE180abcpp)
   ATP [cytosol] + H2O [cytosol] + Phosphatidylethanolamine (dioctadecanoyl, n-C18:0) [cytosol] -> ADP [cytosol] + H+ [cytosol] + Phosphate [cytosol] + Phosphatidylethanolamine (dioctadecanoyl, n-C18:0) [periplasm]
   Genes: WP_052091491.1 or WP_081975631.1

57. Phosphatidylethanolamine transport via ABC system (n-C18:1, periplasm) (PE181abcpp)
   ATP [cytosol] + H2O [cytosol] + Phosphatidylethanolamine (dioctadec-11-enoyl, n-C18:1) [cytosol] -> ADP [cytosol] + H+ [cytosol] + Phosphate [cytosol] + Phosphatidylethanolamine (dioctadec-11-enoyl, n-C18:1) [periplasm]
   Genes: WP_052091491.1 or WP_081975631.1

58. Phosphatidylglycerol transport via ABC system (n-C12:0, periplasm) (PG120abcpp)
   ATP [cytosol] + H2O [cytosol] + Phosphatidylglycerol (didodecanoyl, n-C12:0) [cytosol] -> ADP [cytosol] + H+ [cytosol] + Phosphate [cytosol] + Phosphatidylglycerol (didodecanoyl, n-C12:0) [periplasm]
   Genes: WP_052091491.1

59. Phosphatidylglycerol transport via ABC system (n-C14:0, periplasm) (PG140abcpp)
   ATP [cytosol] + H2O [cytosol] + Phosphatidylglycerol (ditetradecanoyl, n-C14:0) [cytosol] -> ADP [cytosol] + H+ [cytosol] + Phosphate [cytosol] + Phosphatidylglycerol (ditetradecanoyl, n-C14:0) [periplasm]
   Genes: WP_052091491.1

60. Phosphatidylglycerol transport via ABC system (n-C14:1, periplasm) (PG141abcpp)
   ATP [cytosol] + H2O [cytosol] + Phosphatidylglycerol (ditetradec-7-enoyl, n-C14:1) [cytosol] -> ADP [cytosol] + H+ [cytosol] + Phosphate [cytosol] + Phosphatidylglycerol (ditetradec-7-enoyl, n-C14:1) [periplasm]
   Genes: WP_052091491.1

61. Phosphatidylglycerol transport via ABC system (n-C16:0, periplasm) (PG160abcpp)
   ATP [cytosol] + H2O [cytosol] + Phosphatidylglycerol (dihexadecanoyl, n-C16:0) [cytosol] -> ADP [cytosol] + H+ [cytosol] + Phosphate [cytosol] + Phosphatidylglycerol (dihexadecanoyl, n-C16:0) [periplasm]
   Genes: WP_052091491.1

62. Phosphatidylglycerol transport via ABC system (n-C18:0, periplasm) (PG180abcpp)
   ATP [cytosol] + H2O [cytosol] + Phosphatidylglycerol (dioctadecanoyl, n-C18:0) [cytosol] -> ADP [cytosol] + H+ [cytosol] + Phosphate [cytosol] + Phosphatidylglycerol (dioctadecanoyl, n-C18:0) [periplasm]
   Genes: WP_052091491.1

63. Phosphatidylglycerol transport via ABC system (n-C18:1, periplasm) (PG181abcpp)
   ATP [cytosol] + H2O [cytosol] + Phosphatidylglycerol (dioctadec-11-enoyl, n-C18:1) [cytosol] -> ADP [cytosol] + H+ [cytosol] + Phosphate [cytosol] + Phosphatidylglycerol (dioctadec-11-enoyl, n-C18:1) [periplasm]
   Genes: WP_052091491.1

64. Phosphatidylglycerophosphate transport via ABC system (n-C16:0, periplasm) (PGP160abcpp)
   ATP [cytosol] + H2O [cytosol] + Phosphatidylglycerophosphate (dihexadecanoyl, n-C16:0) [cytosol] -> ADP [cytosol] + H+ [cytosol] + Phosphate [cytosol] + Phosphatidylglycerophosphate (dihexadecanoyl, n-C16:0) [periplasm]
   Genes: WP_052091491.1 or WP_081975631.1

65. Protoheme transport via ABC system (periplasm) (PHEMEabcpp), EC 3.6.3.41
   ATP [cytosol] + H2O [cytosol] + Protoheme [cytosol] -> ADP [cytosol] + H+ [cytosol] + Phosphate [cytosol] + Protoheme [periplasm]

66. Inorganic diphosphatase (one proton translocation) (periplasm) (PPA_1pp), EC 3.6.1.1
   H2O [cytosol] + Diphosphate [cytosol] -> 2 Phosphate [cytosol] + H+ [periplasm]
   Genes: WP_036334006.1

67. L-proline transport via ABC system (periplasm) (PROabcpp)
   ATP [cytosol] + H2O [cytosol] + L-Proline [periplasm] -> ADP [cytosol] + H+ [cytosol] + Phosphate [cytosol] + L-Proline [cytosol]
   Genes: WP_036334397.1 and WP_036340818.1 and WP_036340897.1 and WP_036340900.1 and WP_052090918.1

68. L-Prolinylglycine (Pro-Gly) transport via ABC system (periplasm) (PROGLYabcpp)
   ATP [cytosol] + H2O [cytosol] + L-Prolinylglycine [periplasm] -> ADP [cytosol] + H+ [cytosol] + Phosphate [cytosol] + L-Prolinylglycine [cytosol]
   Genes: (WP_036335105.1 and WP_036335106.1 and WP_036335108.1 and WP_052090408.1 and WP_081975461.1) or (WP_036335105.1 and WP_036335108.1 and WP_036337105.1 and WP_052090408.1 and WP_081975461.1)

69. Putrescine transport in via proton symport (PTRCt2pp)
   H+ [periplasm] + Putrescine [periplasm] -> H+ [cytosol] + Putrescine [cytosol]
   Genes: WP_036335316.1 or WP_052091241.1

70. D-ribose transport via ABC system (periplasm) (RIBabcpp), EC 3.6.3.17
   ATP [cytosol] + H2O [cytosol] + D-Ribose [periplasm] -> ADP [cytosol] + H+ [cytosol] + Phosphate [cytosol] + D-Ribose [cytosol]
   Genes: WP_036334574.1

71. Salmochelin S4 transport via ABC system periplasm (SALCHS4abcpp)
   ATP [cytosol] + H2O [cytosol] + Salmochelin-S4 [cytosol] -> ADP [cytosol] + H+ [cytosol] + Phosphate [cytosol] + Salmochelin-S4 [periplasm]
   Genes: WP_081975631.1

72. Uracil transport in via proton symport (periplasm) (URAt2pp)
   H+ [periplasm] + Uracil [periplasm] -> H+ [cytosol] + Uracil [cytosol]
   Genes: WP_036334997.1

73. Uridine transport in via proton symport (periplasm) (URIt2pp)
   H+ [periplasm] + Uridine [periplasm] <-> H+ [cytosol] + Uridine [cytosol]

74. L-valine transport via ABC system (periplasm) (VALabcpp)
   ATP [cytosol] + H2O [cytosol] + L-Valine [periplasm] -> ADP [cytosol] + H+ [cytosol] + Phosphate [cytosol] + L-Valine [cytosol]
   Genes: WP_036336313.1 and WP_064972372.1 and WP_081975234.1 and WP_081975235.1 and WP_081975395.1

75. Vanillinproton symport transport (VNLNpp)
   H+ [periplasm] + Vanillin [periplasm] <-> H+ [cytosol] + Vanillin [cytosol]

76. Arginine/agmatine antiport (periplasm) (ARGAGMt7pp)
   Agmatine [cytosol] + L-Arginine [periplasm] <-> L-Arginine [cytosol] + Agmatine [periplasm]

77. L-arginine transport out via proton antiport (cytoplasm to periplasm) (ARGt3pp)
   L-Arginine [cytosol] + H+ [periplasm] -> H+ [cytosol] + L-Arginine [periplasm]
   Genes: WP_036340644.1

78. Arsenate reversible transport via symport (periplasm) (ASO4rt2rpp)
   H+ [periplasm] + Arsenate [periplasm] <-> Arsenate [cytosol] + H+ [cytosol]

79. Arsenate transporter via sodium antiport (periplasm) (ASO4t4pp)
   Arsenate [cytosol] + Sodium [periplasm] -> Sodium [cytosol] + Arsenate [periplasm]
   Genes: WP_036334988.1

80. Glutathione export via ABC system (cytoplasm to periplasm) (GTHRDabc2pp)
   ATP [cytosol] + Reduced glutathione [cytosol] + H2O [cytosol] -> ADP [cytosol] + H+ [cytosol] + Phosphate [cytosol] + Reduced glutathione [periplasm]
   Genes: WP_081975507.1

81. Reduced glutathione via ABC system (periplasm) (GTHRDabcpp)
   ATP [cytosol] + H2O [cytosol] + Reduced glutathione [periplasm] -> ADP [cytosol] + Reduced glutathione [cytosol] + H+ [cytosol] + Phosphate [cytosol]
   Genes: WP_036335110.1 and WP_036337104.1 and WP_036337105.1 and WP_036337107.1

82. Melibiose transport in via symport (periplasm) (MELIBt2pp)
   H+ [periplasm] + Melibiose [periplasm] -> H+ [cytosol] + Melibiose [cytosol]

83. Melibiose transport in via antiport (periplasm) (MELIBt3ipp)
   Melibiose [cytosol] + H+ [periplasm] -> H+ [cytosol] + Melibiose [periplasm]
   Genes: WP_036336447.1

Genes: WP_036336002.1, WP_036334501.1, WP_036332450.1, WP_036335105.1, WP_036335106.1, WP_081975070.1, WP_081975378.1, WP_036335108.1, WP_052090408.1, WP_081975461.1, WP_036337105.1, WP_036340644.1, WP_036334988.1, WP_036340131.1, WP_052091447.1, WP_036333568.1, WP_036335383.1, WP_036336447.1, WP_036337381.1, WP_036337382.1, WP_081975315.1, WP_081975507.1, WP_036335110.1, WP_036337104.1, WP_036337107.1, WP_036334397.1, WP_036340818.1, WP_036340897.1, WP_036340900.1, WP_052090918.1, WP_036336313.1, WP_064972372.1, WP_081975234.1, WP_081975235.1, WP_081975395.1, WP_036340465.1, WP_036335637.1, WP_036336314.1, WP_036336825.1, WP_036340821.1, WP_036338543.1, WP_036335991.1, WP_036333718.1, WP_036340010.1, WP_081975450.1, WP_052091491.1, WP_081975631.1, WP_036334006.1, WP_036335316.1, WP_052091241.1, WP_036334574.1, WP_036334997.1